L-lysine biosynthesis via DAP pathway in Amycolatopsis rhizosphaerae

Class: Amino-acid biosynthesis. Proteins placed by automatic annotation (unreviewed entries).

Sub-pathway: (S)-tetrahydrodipicolinate from L-aspartate
Step 1 of 4: aspartate kinase (EC 2.7.2.4). Genes: FNH05_04260 (A0A558DHL8)
  L-aspartate + ATP = 4-phospho-L-aspartate + ADP [RHEA:23776]
Step 2 of 4: aspartate-semialdehyde dehydrogenase (EC 1.2.1.11). Genes: asd (FNH05_04265, A0A558DHV8)
  L-aspartate 4-semialdehyde + phosphate + NADP(+) = 4-phospho-L-aspartate + NADPH + H(+) [RHEA:24284]
Step 3 of 4: 4-hydroxy-tetrahydrodipicolinate synthase (EC 4.3.3.7). Genes: dapA (FNH05_23255, A0A558BWH7)
  L-aspartate 4-semialdehyde + pyruvate = (2S,4S)-4-hydroxy-2,3,4,5-tetrahydrodipicolinate + H2O + H(+) [RHEA:34171]
Step 4 of 4: 4-hydroxy-tetrahydrodipicolinate reductase (EC 1.17.1.8). Genes: dapB (FNH05_17105, A0A558CKL0)
  (S)-2,3,4,5-tetrahydrodipicolinate + NAD(+) + H2O = (2S,4S)-4-hydroxy-2,3,4,5-tetrahydrodipicolinate + NADH + H(+) [RHEA:35323]
  (S)-2,3,4,5-tetrahydrodipicolinate + NADP(+) + H2O = (2S,4S)-4-hydroxy-2,3,4,5-tetrahydrodipicolinate + NADPH + H(+) [RHEA:35331]

Sub-pathway: LL-2,6-diaminopimelate from (S)-tetrahydrodipicolinate (succinylase route)
Step 1 of 3: 2,3,4,5-tetrahydropyridine-2,6-dicarboxylate N-succinyltransferase (EC 2.3.1.117). Genes: dapD (FNH05_25655, A0A558BIR7)
  (S)-2,3,4,5-tetrahydrodipicolinate + succinyl-CoA + H2O = (S)-2-succinylamino-6-oxoheptanedioate + CoA [RHEA:17325]

Sub-pathway: DL-2,6-diaminopimelate from LL-2,6-diaminopimelate
Step 1 of 1: diaminopimelate epimerase (EC 5.1.1.7). Genes: dapF (FNH05_35870, A0A558A0I0)
  (2S,6S)-2,6-diaminopimelate = meso-2,6-diaminopimelate [RHEA:15393]

Sub-pathway: L-lysine from DL-2,6-diaminopimelate
Step 1 of 1: diaminopimelate decarboxylase (EC 4.1.1.20). Genes: lysA (FNH05_23275, A0A558BWI9)
  meso-2,6-diaminopimelate + H(+) = L-lysine + CO2 [RHEA:15101]
